Carbohydrate-active enzymes of one genome, by CAZy family (locus or protein name [GenBank protein]).
Glycoside Hydrolases (GH) in 42 proteins; GlycosylTransferases (GT) in 37 proteins; Polysaccharide Lyases (PL) in 2 proteins; Carbohydrate Esterases (CE) in 4 proteins; Carbohydrate-Binding Modules (CBM) in 9 proteins

GH3 (1): UW163_11965 [AMP70137.1]
GH5 (1): UW163_23180 [AMP72316.1]
GH13 (3): UW163_22840 (fragment) [AMP72253.1]; UW163_22835 [AMP72252.1]; UW163_22860 [AMP72257.1]
GH15 (1): UW163_13970 [AMP70488.1]
GH23 (5): UW163_07495 [AMP69320.1]; UW163_15745 [AMP70807.1]; UW163_09645 [AMP69718.1]; UW163_03715 [AMP70937.1]; UW163_00770 [AMP68107.1]
GH23+CBM50 (1): UW163_15505 [AMP70761.1]
GH24 (2): UW163_05475 [AMP68969.1]; UW163_16175 [AMP70881.1]
GH28 (3): UW163_19725 [AMP71719.1]; UW163_14440 [AMP70575.1]; UW163_19450 [AMP71668.1]
GH31 (1): UW163_12050 [AMP70150.1]
GH32 (1): UW163_20460 [AMP71848.1]
GH33 (1): UW163_21260 [AMP71989.1]
GH37 (1): UW163_22585 [AMP72209.1]
GH73 (1): UW163_17470 [AMP71324.1]
GH77 (1): UW163_22855 [AMP72256.1]
GH88 (1): UW163_19880 [AMP72451.1]
GH102 (1): UW163_07160 [AMP69262.1]
GH103 (2): UW163_20725 [AMP71893.1]; UW163_15965 [AMP70845.1]
GH135 (1): UW163_16400 [AMP71135.1]
GH166+CE21 (2): UW163_09715 [AMP69729.1]; UW163_05755 [AMP70967.1]
GH186 (3): UW163_06195 [AMP69092.1]; UW163_07005 (MdoG) [AMP69233.1]; UW163_22720 [AMP72232.1]
GH191 (1): UW163_09855 [AMP69755.1]
GHnc (4): UW163_19490 [AMP71676.1]; UW163_07060 [AMP69244.1]; UW163_23810 [AMP72562.1]; UW163_14325 [AMP70552.1]
GHnc+GH13 (1): UW163_22830 [AMP72251.1]
GT1 (2): UW163_07970 [AMP69410.1]; UW163_22520 [AMP72201.1]
GT2 (10): UW163_07000 [AMP69232.1]; UW163_10050 [AMP69793.1]; UW163_17570 [AMP71343.1]; UW163_10055 [AMP69794.1]; UW163_01085 [AMP68165.1]; UW163_00895 [AMP68128.1]; UW163_13275 [AMP70367.1]; UW163_10060 [AMP69795.1]; UW163_00885 [AMP68127.1]; UW163_02250 [AMP68379.1]
GT4 (5): UW163_09740 [AMP69734.1]; UW163_10630 [AMP69894.1]; UW163_20010 [AMP71770.1]; UW163_19990 [AMP71766.1]; UW163_07975 [AMP69411.1]
GT5 (1): UW163_22825 [AMP72513.1]
GT9 (3): UW163_18710 [AMP71542.1]; UW163_00865 [AMP68123.1]; UW163_01465 [AMP68231.1]
GT19 (1): UW163_13755 [AMP70453.1]
GT20 (2): UW163_20700 [AMP71889.1]; UW163_19075 [AMP71607.1]
GT28 (1): UW163_07345 [AMP69293.1]
GT30 (1): UW163_00860 [AMP68122.1]
GT32 (1): UW163_17575 [AMP71344.1]
GT41 (1): UW163_22555 [AMP72206.1]
GT51 (2): UW163_07680 [AMP69355.1]; UW163_06640 [AMP69166.1]
GT83 (2): UW163_20975 [AMP72471.1]; UW163_13290 [AMP70370.1]
GT104 (1): UW163_11975 [AMP70138.1]
GT119 (2): UW163_07340 [AMP69292.1]; UW163_03845 [AMP68670.1]
GT121 (1): UW163_10045 [AMP69792.1]
GT122 (1): UW163_00890 [AMP70901.1]
PL3 (1): UW163_07685 [AMP69356.1]
PLnc (1): UW163_19995 [AMP71767.1]
CE4 (1): UW163_10470 [AMP69865.1]
CE11 (1): UW163_07380 [AMP69299.1]
CBM32 (1): UW163_22575 [AMP72508.1]
CBM48+GH13 (2): UW163_22850 [AMP72255.1]; UW163_22845 [AMP72254.1]
CBM50 (4): UW163_10430 [AMP69860.1]; UW163_12010 [AMP70142.1]; UW163_03815 [AMP68664.1]; UW163_12680 [AMP70261.1]
CBM63 (1): UW163_00255 [AMP68016.1]

Name of this entry: Ralstonia solanacearum UW163.